MapMan bin: RNA processing > pre-mRNA splicing > U12-type-intron-specific minor spliceosome > U11 small nuclear ribonucleoprotein particle (snRNP)
Species: Gossypium hirsutum
Database: MapMan bin assignment (PLAZA 5.0)
Identifier: 16.2.4.1
Parent bin: RNA processing > pre-mRNA splicing > U12-type-intron-specific minor spliceosome
Child terms with annotated genes: RNA processing > pre-mRNA splicing > U12-type-intron-specific minor spliceosome > U11 small nuclear ribonucleoprotein particle (snRNP) > protein factor (U11-35K) (2); RNA processing > pre-mRNA splicing > U12-type-intron-specific minor spliceosome > U11 small nuclear ribonucleoprotein particle (snRNP) > protein factor (U11-48K) (2); RNA processing > pre-mRNA splicing > U12-type-intron-specific minor spliceosome > U11 small nuclear ribonucleoprotein particle (snRNP) > protein factor (U11-59K) (2)

RNA processing > pre-mRNA splicing > U12-type-intron-specific minor spliceosome > U11 small nuclear ribonucleoprotein particle (snRNP) > protein factor (U11-35K) (2):
Gohir.A09G168800, Gohir.D09G164500

RNA processing > pre-mRNA splicing > U12-type-intron-specific minor spliceosome > U11 small nuclear ribonucleoprotein particle (snRNP) > protein factor (U11-48K) (2):
- Gohir.A13G102800
- Gohir.D13G106000

RNA processing > pre-mRNA splicing > U12-type-intron-specific minor spliceosome > U11 small nuclear ribonucleoprotein particle (snRNP) > protein factor (U11-59K) (2):
Gohir.D07G145800, Gohir.A07G140500
